Purine and Pyrimidine Biosynthesis in Microbacterium chocolatum SIT 101
Subsystem of EMBL GEMs Microbacterium chocolatum SIT 101, a genome-scale metabolic model of Microbacterium chocolatum SIT 101. It holds 20 reactions and 21 genes.
The model file names no subsystems; reactions are grouped by the subsystem or pathway that their identifiers have in BiGG, VMH, KEGG or MetaCyc, so a group may be only a fragment of its pathway.

reaction | equation | compartment | EC | gene rule | PMID
Adenylosuccinate synthase | L-Aspartate + GTP + IMP → N6-(1,2-Dicarboxyethyl)-AMP + GDP + 2 H+ + Phosphate | cytosol | 6.3.4.4 | WP_053546646.1 | -
Adenylsuccinate lyase | N6-(1,2-Dicarboxyethyl)-AMP ⇌ AMP + Fumarate | cytosol | 4.3.2.2 | WP_082908801.1 | -
Adenylosuccinate lyase | (S)-2-[5-Amino-1-(5-phospho-D-ribosyl)imidazole-4-carboxamido]succinate ⇌ 5-Amino-1-(5-Phospho-D-ribosyl)imidazole-4-carboxamide + Fumarate | cytosol | 4.3.2.2 | WP_082908801.1 | -
Phosphoribosylaminoimidazolecarboxamide formyltransferase | 10-Formyltetrahydrofolate + 5-Amino-1-(5-Phospho-D-ribosyl)imidazole-4-carboxamide ⇌ 5-Formamido-1-(5-phospho-D-ribosyl)imidazole-4-carboxamide + 5,6,7,8-Tetrahydrofolate | cytosol | 2.1.2.3 | WP_053548482.1 | -
IMP cyclohydrolase | H2O + IMP ⇌ 5-Formamido-1-(5-phospho-D-ribosyl)imidazole-4-carboxamide | cytosol | 3.5.4.10 | WP_053548482.1 | -
Phosphoribosylglycinamide formyltransferase | 10-Formyltetrahydrofolate + N1-(5-Phospho-D-ribosyl)glycinamide ⇌ N2-Formyl-N1-(5-phospho-D-ribosyl)glycinamide + H+ + 5,6,7,8-Tetrahydrofolate | cytosol | 2.1.2.2 | WP_053548483.1 | -
Phosphoribosylformylglycinamidine synthase | ATP + N2-Formyl-N1-(5-phospho-D-ribosyl)glycinamide + L-Glutamine + H2O → ADP + 2-(Formamido)-N1-(5-phospho-D-ribosyl)acetamidine + L-Glutamate + H+ + Phosphate | cytosol | 6.3.5.3 | WP_064319226.1 and WP_064319232.1 | -
Phosphoribosylaminoimidazole synthase | ATP + 2-(Formamido)-N1-(5-phospho-D-ribosyl)acetamidine → ADP + 5-amino-1-(5-phospho-D-ribosyl)imidazole + 2 H+ + Phosphate | cytosol | 6.3.3.1 | purM | -
Aspartate carbamoyltransferase | L-Aspartate + Carbamoyl phosphate → N-Carbamoyl-L-aspartate + H+ + Phosphate | cytosol | 2.1.3.2 | WP_053547432.1 | -
Dihydroorotase | (S)-Dihydroorotate + H2O ⇌ N-Carbamoyl-L-aspartate + H+ | cytosol | 3.5.2.3 | WP_053547433.1 | -
CTP synthase (glutamine) | ATP + L-Glutamine + H2O + UTP → ADP + CTP + L-Glutamate + 2 H+ + Phosphate | cytosol | 6.3.4.2 | WP_053547200.1 | -
Dihydoorotic acid dehydrogenase (quinone8) | (S)-Dihydroorotate + Ubiquinone-8 → Orotate + Ubiquinol-8 | cytosol | - | WP_053547290.1 | -
Orotate phosphoribosyltransferase | Orotidine 5'-phosphate + Diphosphate ⇌ Orotate + 5-Phospho-alpha-D-ribose 1-diphosphate | cytosol | 2.4.2.10 | WP_053546931.1 | -
Glutamine phosphoribosyldiphosphate amidotransferase | L-Glutamine + H2O + 5-Phospho-alpha-D-ribose 1-diphosphate → L-Glutamate + Diphosphate + 5-Phospho-beta-D-ribosylamine | cytosol | 2.4.2.14 | WP_053546584.1 or hisH | -
Phosphoribosylglycinamide synthase | ATP + Glycine + 5-Phospho-beta-D-ribosylamine ⇌ ADP + N1-(5-Phospho-D-ribosyl)glycinamide + H+ + Phosphate | cytosol | 6.3.4.13 | WP_053546590.1 | -
Dihydroorotic acid (menaquinone-8) | (S)-Dihydroorotate + Menaquinone 8 → Menaquinol 8 + Orotate | cytosol | - | WP_053547290.1 | -
IMP dehydrogenase | H2O + IMP + NAD+ → H+ + NADH + Xanthosine 5'-phosphate | cytosol | 1.1.1.205 | WP_053548519.1 or (WP_053547684.1 and WP_053548519.1 and WP_053548521.1) | -
GMP synthase | ATP + L-Glutamine + H2O + Xanthosine 5'-phosphate → AMP + L-Glutamate + GMP + 2 H+ + Diphosphate | cytosol | 6.3.5.2 | WP_053548515.1 | -
Orotidine-5'-phosphate decarboxylase | H+ + Orotidine 5'-phosphate → CO2 + UMP | cytosol | 4.1.1.23 | WP_053547437.1 | -
Phosphoribosylaminoimidazolesuccinocarboxamide synthase | 5-amino-1-(5-phospho-D-ribosyl)imidazole-4-carboxylate + L-Aspartate + ATP → (S)-2-[5-Amino-1-(5-phospho-D-ribosyl)imidazole-4-carboxamido]succinate + ADP + H+ + Phosphate | cytosol | 6.3.2.6 | WP_082334566.1 | -